scopoletin biosynthesis

Organism: Prunus avium
Source: SweetcherryCyc enzyme list, placed on PMN pathways by enzyme name (computationally predicted pathway/genome database)

Identifier: PWY-6792
Pathway class: Coumarins Biosynthesis
Linked pathways: (E)-caffeoyl-CoA -> phenylpropanoid biosynthesis
Evidence in the reference record: experimental
References: PMID 18547395

Summary (from the reference record of this pathway):
Scopoletin (7-hydroxy-6-methoxy coumarin) is a hydroxycoumarin. It is found in a number of plant species including Arabidopsis, cassava, sweet potato, sunflower, cotton and tobacco [PMID 19004461, 18547395]. Scopoletin is thought to be involved in plant defense responses. In tobacco, accumulation of scopoletin was shown to strongly correlate with tobacco mosaic virus-induced localized acquired resistance [PMID 12060240]. Scopoletin was indicated to have many pharmacological effects as well, such as antidepressant [PMID 20599906], anti-arthritic [PMID 21078410], anti-gastro-esophageal inflammatory [PMID 21163341], potential in ameliorate insulin resistance [PMID 20886413], and potential in treatment of hypertriglyceridemia [PMID 17786283]. In addition, it was also shown to have antitermite activity [PMID 20563628]. The biosynthesis pathway leading to scopoletin in plants is still largely unclear. Genetic and biochemical evidence in Arabidopsis supports that, in this plant, scopoletin is derived from feruloyl-CoA, not ferulate [PMID 18547395] as previously thought. A 2-oxoglutarate-dependent dioxygenase is responsible for the ortho-hydroxylation of feruloyl-CoA, an important branch point from lignin biosynthesis. Ortho-hydroxylation of the feruloyl-CoA aromatic ring is followed by trans-cis isomerization of the side chain, and subsequent lactonization to close the ring and yield scopoletin. The mechanism of the E-Z isomerization step in the biosynthesis of coumarins varies between genera or even species, for being either light-dependent photoisomerization or light-independent enzyme catalyzed isomerization [PMID 19004461]. It is not clear what mechanism is involved in the above depicted scopoletin biosynthesis pathway in Arabidopsis.

Reactions in order:
1. S-adenosyl-L-methionine + (E)-caffeoyl-CoA => H+ + feruloyl-CoA + S-adenosyl-L-homocysteine (EC 2.1.1.104; CAFFEOYL-COA-O-METHYLTRANSFERASE-RXN)
   enzyme: caffeoyl-CoA O-methyltransferase, encoded by PAV_SC0000071.1_G420.1.BR, PAV_SC0000071.1_G430.1.BR, PAV_SC0000095.1_G900.1.MK, PAV_SC0000212.1_G1430.1.MK, PAV_SC0000212.1_G1440.1.MK, PAV_SC0001944.1_G100.1.MK
2. feruloyl-CoA + 2-oxoglutarate + dioxygen => 6'-hydroxyferuloyl-CoA + succinate + CO2 (EC 1.14.11; RXN-12349)
   enzyme: 4-feruloyl 2-hydroxylase, encoded by PAV_SC0000877.1_G300.1.BR, PAV_SC0000909.1_G740.1.MK, PAV_SC0001196.1_G1060.1.MK, PAV_SC0001196.1_G1070.1.BR, PAV_SC0001196.1_G1090.1.MK, PAV_SC0001196.1_G1100.1.MK, PAV_SC0001583.1_G430.1.MK, PAV_SC0003880.1_G060.1.MK
3. 6'-hydroxyferuloyl-CoA => scopoletin + coenzyme A (RXN-12350; spontaneous)

Genes (14): PAV_SC0000071.1_G420.1.BR, PAV_SC0000071.1_G430.1.BR, PAV_SC0000095.1_G900.1.MK, PAV_SC0000212.1_G1430.1.MK, PAV_SC0000212.1_G1440.1.MK, PAV_SC0001944.1_G100.1.MK, PAV_SC0000877.1_G300.1.BR, PAV_SC0000909.1_G740.1.MK, PAV_SC0001196.1_G1060.1.MK, PAV_SC0001196.1_G1070.1.BR, PAV_SC0001196.1_G1090.1.MK, PAV_SC0001196.1_G1100.1.MK, PAV_SC0001583.1_G430.1.MK, PAV_SC0003880.1_G060.1.MK
